Protoporphyrin-IX biosynthesis in Nitrospirillum iridis

Class: Porphyrin-containing compound metabolism. Proteins placed by automatic annotation (unreviewed entries).

Sub-pathway: 5-aminolevulinate from glycine
Step 1 of 1: 5-aminolevulinate synthase (EC 2.3.1.37). Genes: FHS74_001105 (A0A7X0AUW6)
  succinyl-CoA + glycine + H(+) = 5-aminolevulinate + CO2 + CoA [RHEA:12921]

Sub-pathway: coproporphyrinogen-III from 5-aminolevulinate
Step 1 of 4: porphobilinogen synthase (EC 4.2.1.24). Genes: FHS74_000786 (A0A7X0EBL8)
  2 5-aminolevulinate = porphobilinogen + 2 H2O + H(+) [RHEA:24064]
Step 2 of 4: hydroxymethylbilane synthase (EC 2.5.1.61). Genes: hemC (FHS74_004622, A0A7X0EGW9)
  4 porphobilinogen + H2O = hydroxymethylbilane + 4 NH4(+) [RHEA:13185]
Step 4 of 4: uroporphyrinogen decarboxylase (EC 4.1.1.37). Genes: hemE (FHS74_005474, A0A7X0EH88)
  uroporphyrinogen III + 4 H(+) = coproporphyrinogen III + 4 CO2 [RHEA:19865]

Sub-pathway: protoporphyrinogen-IX from coproporphyrinogen-III (AdoMet route)
Step 1 of 1: coproporphyrinogen dehydrogenase (EC 1.3.98.3). Genes: FHS74_000123 (A0A7X0AT59)
  coproporphyrinogen III + 2 S-adenosyl-L-methionine = protoporphyrinogen IX + 2 5'-deoxyadenosine + 2 L-methionine + 2 CO2 [RHEA:15425]

Sub-pathway: protoporphyrinogen-IX from coproporphyrinogen-III (O2 route)
Step 1 of 1: coproporphyrinogen oxidase (EC 1.3.3.3). Genes: hemF (FHS74_000324, A0A7X0AV04)
  coproporphyrinogen III + O2 + 2 H(+) = protoporphyrinogen IX + 2 CO2 + 2 H2O [RHEA:18257]

Sub-pathway: protoporphyrin-IX from protoporphyrinogen-IX
Step 1 of 1. Genes: FHS74_003170 (A0A7X0B0U4), FHS74_005476 (A0A7X0B361)
  protoporphyrinogen IX + 3 A = protoporphyrin IX + 3 AH2 [RHEA:62000]
